A KEGG organism pathway
Organism: Phytohabitans suffuscus (Prokaryotes > Bacteria > Actinomycetota > Phytohabitans)
Genes are placed on KEGG's reference pathway by orthology. The organism may not use every step.

## Reactions
* dTDP-glucose => dTDP-4-oxo-6-deoxy-D-glucose. dTDP-glucose <=> dTDP-4-oxo-6-deoxy-D-glucose + H2O (R06513, EC 4.2.1.46). Catalysed by dTDP-glucose 4,6-dehydratase: Psuf_033360, rfbB_1 (Psuf_058120), rfbB_2 (Psuf_087350).
* dTDP-4-oxo-6-deoxy-D-glucose => dTDP-3,4-dioxo-2,6-dideoxy-D-glucose. dTDP-4-oxo-6-deoxy-D-glucose <=> dTDP-3,4-dioxo-2,6-dideoxy-D-glucose + H2O (R05518, EC 4.2.1.159). Catalysed by dTDP-4-dehydro-6-deoxy-alpha-D-glucopyranose 2,3-dehydratase: Psuf_058320, Psuf_058570.
* dTDP-3,4-dioxo-2,6-dideoxy-D-glucose => dTDP-3-amino-2,3,6-trideoxy-4-keto-D-glucose. dTDP-3,4-dioxo-2,6-dideoxy-D-glucose + L-Glutamate <=> dTDP-3-amino-2,3,6-trideoxy-4-keto-D-glucose + 2-Oxoglutarate (R06631, EC 2.6.1.-). Catalysed by dTDP-3-amino-2,3,6-trideoxy-4-keto-D-glucose/dTDP-3-amino-3,4,6-trideoxy-alpha-D-glucose/dTDP-2,6-dideoxy-D-kanosamine transaminase: Psuf_058220, gnnB (Psuf_016700).
* dTDP-3-amino-2,3,6-trideoxy-4-keto-D-glucose => dTDP-3-amino-2,3,6-trideoxy-C-methyl-D-erythro-hexopyranos-4-ulose. dTDP-3-amino-2,3,6-trideoxy-4-keto-D-glucose + S-Adenosyl-L-methionine <=> dTDP-3-amino-2,3,6-trideoxy-C-methyl-D-erythro-hexopyranos-4-ulose + S-Adenosyl-L-homocysteine (R06627). Catalysed by methylation protein EvaC: Psuf_058300.
* Malonyl-CoA => 3,5-Dihydroxyphenylacetyl-CoA. 4 Malonyl-CoA <=> 3,5-Dihydroxyphenylacetyl-CoA + 3 CoA + 4 CO2 + H2O (R06625, EC 2.3.1.246). Catalysed by 3,5-dihydroxyphenylacetyl-CoA synthase: Psuf_070250; isomerase DpgB: Psuf_070240.
* 3,5-Dihydroxyphenylglyoxylate => 3,5-Dihydroxy-phenylglycine. 3,5-Dihydroxy-phenylglycine + 2-Oxoglutarate <=> 3,5-Dihydroxyphenylglyoxylate + L-Glutamate (R06634, EC 2.6.1.103). Catalysed by (S)-3,5-dihydroxyphenylglycine transaminase: Psuf_064710.
* L-Tyrosine + 4-Hydroxyphenylglyoxylate => 3-(4-Hydroxyphenyl)pyruvate + L-4-Hydroxyphenylglycine. 4-Hydroxyphenylglyoxylate + L-Tyrosine <=> L-4-Hydroxyphenylglycine + 3-(4-Hydroxyphenyl)pyruvate (R06626, EC 2.6.1.103). Catalysed by (S)-3,5-dihydroxyphenylglycine transaminase: Psuf_064710.
* 3-(4-Hydroxyphenyl)pyruvate => (S)-4-Hydroxymandelate. 3-(4-Hydroxyphenyl)pyruvate + Oxygen <=> (S)-4-Hydroxymandelate + CO2 (R06632, EC 1.13.11.46). Catalysed by 4-hydroxymandelate synthase: Psuf_064610.
* (S)-4-Hydroxymandelate => 4-Hydroxyphenylglyoxylate. (S)-4-Hydroxymandelate + Oxygen <=> 4-Hydroxyphenylglyoxylate + Hydrogen peroxide (R06633, EC 1.1.3.46). Catalysed by 4-hydroxymandelate oxidase: Psuf_064700, Psuf_086480.

Name of this pathway: Biosynthesis of vancomycin group antibiotics - Phytohabitans suffuscus
KEGG pathway psuu01055
Class: Metabolism > Metabolism of terpenoids and polyketides
